Pathway: Glycolysis / Gluconeogenesis - Devosia polycyclovorans
KEGG pathway dpv00010
Organism: Devosia polycyclovorans (Prokaryotes > Bacteria > Alphaproteobacteria > Devosia)
Genes are placed on KEGG's reference pathway by orthology. The organism may not use every step.
Class: Metabolism > Carbohydrate metabolism

Gluconeogenesis, oxaloacetate => fructose-6P (module M00003, complete in this genome):
Step 1: Oxaloacetate => Phosphoenolpyruvate. ATP + Oxaloacetate <=> ADP + Phosphoenolpyruvate + CO2 (R00341, EC 4.1.1.49). Catalysed by phosphoenolpyruvate carboxykinase (ATP): pckA (ACE4RL_00710).
Step 2: Phosphoenolpyruvate <=> 2-Phospho-D-glycerate. 2-Phospho-D-glycerate <=> Phosphoenolpyruvate + H2O (R00658, EC 4.2.1.11). Catalysed by enolase 1/2/3: eno (ACE4RL_12265).
Step 3: 2-Phospho-D-glycerate <=> 3-Phospho-D-glycerate (R01518, EC 5.4.2.11). Catalysed by 2,3-bisphosphoglycerate-dependent phosphoglycerate mutase: ACE4RL_02450.
Step 4: 3-Phospho-D-glycerate <=> 3-Phospho-D-glyceroyl phosphate. ATP + 3-Phospho-D-glycerate <=> ADP + 3-Phospho-D-glyceroyl phosphate (R01512, EC 2.7.2.3). Catalysed by phosphoglycerate kinase: ACE4RL_05950.
Step 5: 3-Phospho-D-glyceroyl phosphate <=> D-Glyceraldehyde 3-phosphate. D-Glyceraldehyde 3-phosphate + Orthophosphate + NAD+ <=> 3-Phospho-D-glyceroyl phosphate + NADH + H+ (R01061, EC 1.2.1.12). Catalysed by glyceraldehyde 3-phosphate dehydrogenase (phosphorylating): gap (ACE4RL_05965).
Step 6: D-Glyceraldehyde 3-phosphate <=> Glycerone phosphate (R01015, EC 5.3.1.1). Catalysed by triosephosphate isomerase (TIM): tpiA (ACE4RL_12305).
Step 7: Glycerone phosphate + D-Glyceraldehyde 3-phosphate <=> D-Fructose 1,6-bisphosphate. D-Fructose 1,6-bisphosphate <=> Glycerone phosphate + D-Glyceraldehyde 3-phosphate (R01068, EC 4.1.2.13). Catalysed by fructose-bisphosphate aldolase, class I: ACE4RL_05940.
Step 8: D-Fructose 1,6-bisphosphate => D-Fructose 6-phosphate. D-Fructose 1,6-bisphosphate + H2O <=> D-Fructose 6-phosphate + Orthophosphate (R00762, EC 3.1.3.11). Catalysed by fructose-1,6-bisphosphatase I: ACE4RL_14935; fructose-1,6-bisphosphatase II / sedoheptulose-1,7-bisphosphatase: glpX (ACE4RL_13575).

Pyruvate oxidation, pyruvate => acetyl-CoA (module M00307, complete in this genome):
Step 1: Pyruvate + Thiamin diphosphate => 2-(alpha-Hydroxyethyl)thiamine diphosphate. Pyruvate + Thiamin diphosphate <=> 2-(alpha-Hydroxyethyl)thiamine diphosphate + CO2 (R00014, EC 1.2.4.1). Catalysed by pyruvate dehydrogenase E1 component subunit alpha: pdhA (ACE4RL_12090); pyruvate dehydrogenase E1 component subunit beta: ACE4RL_12100; pyruvate dehydrogenase E1 component: ACE4RL_15945.
Step 2: 2-(alpha-Hydroxyethyl)thiamine diphosphate + Enzyme N6-(lipoyl)lysine <=> [Dihydrolipoyllysine-residue acetyltransferase] S-acetyldihydrolipoyllysine + Thiamin diphosphate (R03270, EC 1.2.4.1). Catalysed by pyruvate dehydrogenase E1 component subunit alpha: pdhA; pyruvate dehydrogenase E1 component subunit beta: ACE4RL_12100; pyruvate dehydrogenase E1 component: ACE4RL_15945.
Step 3: [Dihydrolipoyllysine-residue acetyltransferase] S-acetyldihydrolipoyllysine <=> Acetyl-CoA + Enzyme N6-(dihydrolipoyl)lysine. Acetyl-CoA + Enzyme N6-(dihydrolipoyl)lysine <=> CoA + [Dihydrolipoyllysine-residue acetyltransferase] S-acetyldihydrolipoyllysine (R02569, EC 2.3.1.12). Catalysed by pyruvate dehydrogenase E2 component (dihydrolipoyllysine-residue acetyltransferase): ACE4RL_12105.
Alternative to steps 1-3: Pyruvate => Acetyl-CoA. Pyruvate + CoA + NAD+ <=> Acetyl-CoA + CO2 + NADH + H+ (R00209, EC 1.2.1.104). Catalysed by pyruvate dehydrogenase E1 component subunit alpha: pdhA; pyruvate dehydrogenase E1 component subunit beta: ACE4RL_12100; pyruvate dehydrogenase E1 component: ACE4RL_15945; dihydrolipoyl dehydrogenase: lpdA (ACE4RL_07440), lpdA (ACE4RL_12115); pyruvate dehydrogenase E2 component (dihydrolipoyllysine-residue acetyltransferase): ACE4RL_12105.
Step 4: Enzyme N6-(dihydrolipoyl)lysine <=> Enzyme N6-(lipoyl)lysine. Enzyme N6-(dihydrolipoyl)lysine + NAD+ <=> Enzyme N6-(lipoyl)lysine + NADH + H+ (R07618, EC 1.8.1.4). Catalysed by dihydrolipoyl dehydrogenase: lpdA.

Glycolysis (Embden-Meyerhof pathway), glucose => pyruvate (module M00001, partly present):
Step 1: alpha-D-Glucose => alpha-D-Glucose 6-phosphate. Reaction R01786 or R02189 or R09085. No gene is listed for this step.
Step 2: alpha-D-Glucose 6-phosphate <=> D-Fructose 6-phosphate (R13199, EC 5.3.1.9). Catalysed by glucose-6-phosphate isomerase: pgi (ACE4RL_11495).
Step 3: D-Fructose 6-phosphate => D-Fructose 1,6-bisphosphate. Reaction R00756 or R05805. No gene is listed for this step.
Step 4: D-Fructose 1,6-bisphosphate <=> Glycerone phosphate + D-Glyceraldehyde 3-phosphate. Reaction R01068 (ACE4RL_05940), as in step 7 of module M00003.
Step 5: Glycerone phosphate <=> D-Glyceraldehyde 3-phosphate. Reaction R01015 (tpiA), as in step 6 of module M00003.
Step 6: D-Glyceraldehyde 3-phosphate <=> 3-Phospho-D-glyceroyl phosphate. Reaction R01061 (gap), as in step 5 of module M00003.
Step 7: 3-Phospho-D-glyceroyl phosphate <=> 3-Phospho-D-glycerate. Reaction R01512 (ACE4RL_05950), as in step 4 of module M00003.
Step 8: 3-Phospho-D-glycerate <=> 2-Phospho-D-glycerate. Reaction R01518 (ACE4RL_02450), as in step 3 of module M00003.
Step 9: 2-Phospho-D-glycerate <=> Phosphoenolpyruvate. Reaction R00658 (eno), as in step 2 of module M00003.
Step 10: Phosphoenolpyruvate => Pyruvate. ATP + Pyruvate <=> ADP + Phosphoenolpyruvate (R00200, EC 2.7.1.40). Catalysed by pyruvate kinase: pyk (ACE4RL_05260).

Further reactions:
alpha-D-Glucose <=> beta-D-Glucose (R01602, EC 5.1.3.3). Catalysed by aldose 1-epimerase: ACE4RL_02245.
alpha-D-Glucose 6-phosphate <=> beta-D-Glucose 6-phosphate (R02739, EC 5.3.1.9). Catalysed by glucose-6-phosphate isomerase: pgi.
alpha-D-Glucose 6-phosphate <=> beta-D-Fructose 6-phosphate (R02740, EC 5.3.1.9). Catalysed by glucose-6-phosphate isomerase: pgi.
Pyruvate <=> Phosphoenolpyruvate. ATP + Pyruvate + Orthophosphate <=> AMP + Phosphoenolpyruvate + Diphosphate (R00206, EC 2.7.9.1). Catalysed by pyruvate, orthophosphate dikinase: ACE4RL_16240.
Acetate => Acetyl-CoA. ATP + Acetate + CoA <=> AMP + Diphosphate + Acetyl-CoA (R00235, EC 6.2.1.1). Catalysed by acetyl-CoA synthetase: acs (ACE4RL_09570).
Acetaldehyde <=> Acetate. Acetaldehyde + NAD+ + H2O <=> Acetate + NADH + H+ (R00710, EC 1.2.1.3). Catalysed by aldehyde dehydrogenase (NAD+): ACE4RL_17725.
Ethanol <=> Acetaldehyde. Ethanol + NAD+ <=> Acetaldehyde + NADH + H+ (R00754, EC 1.1.1.1). Catalysed by S-(hydroxymethyl)glutathione dehydrogenase / alcohol dehydrogenase: ACE4RL_10660.
D-Glucose 1-phosphate <=> alpha-D-Glucose 6-phosphate (R00959, EC 5.4.2.2). Catalysed by phosphoglucomutase: ACE4RL_08785.

Modules complete in this genome:
Glycolysis, core module involving three-carbon compounds (M00002)
Gluconeogenesis, oxaloacetate => fructose-6P (M00003)
Pyruvate oxidation, pyruvate => acetyl-CoA (M00307)
